Glycosylphosphatidylinositol-anchor biosynthesis in Endobacter medicaginis

Class: Glycolipid biosynthesis. Proteins placed by automatic annotation (unreviewed entries).

Other members. Genes: FHR90_002043 (A0A839UWK9)
